EMBL GEMs Silvibacterium bohemicum S15: Glycine, serine, alanine, and threonine metabolism
Organism: Silvibacterium bohemicum S15
3 reactions and 3 genes.
The model file names no subsystems; reactions are grouped by the subsystem or pathway that their identifiers have in BiGG, VMH, KEGG or MetaCyc, so a group may be only a fragment of its pathway.

1. HSDx, EC 1.1.1.3
   L-Homoserine + NAD+ ⇌ L-Aspartate 4-semialdehyde + H+ + NADH  (cytosol)
   Genes: WP_050062277.1

2. L-allo-Threonine Aldolase (THRA2i), EC 4.1.2.5
   L-Allo-threonine → Acetaldehyde + Glycine  (cytosol)
   Genes: WP_050059595.1 or WP_050060774.1

3. Threonine aldolase (THRAi), EC 4.1.2.5
   L-Threonine → Acetaldehyde + Glycine  (cytosol)
   Genes: WP_050059595.1 or WP_050060774.1

Genes: WP_050062277.1, WP_050059595.1, WP_050060774.1